A KEGG organism pathway
Organism: Citrifermentans bremense (Prokaryotes > Bacteria > Thermodesulfobacteriota > Citrifermentans)
Projected from a reference pathway through KEGG orthologs, so not all of it need apply to this organism.

[Reaction sequence 1]
(1) UMP <=> UDP. ATP + UMP <=> ADP + UDP (R00158, EC 2.7.4.22). Catalysed by uridylate kinase: pyrH (GEOBRER4_14750).
(2) UDP <=> UTP. ATP + UDP <=> ADP + UTP (R00156, EC 2.7.4.6). Catalysed by nucleoside-diphosphate kinase: ndk (GEOBRER4_24990).
(3) UTP => CTP. ATP + UTP + Ammonia <=> ADP + Orthophosphate + CTP (R00571, EC 6.3.4.2). Catalysed by CTP synthase: pyrG (GEOBRER4_25350). Alternatively: ATP + UTP + L-Glutamine + H2O <=> ADP + Orthophosphate + CTP + L-Glutamate (R00573, EC 6.3.4.2). Catalysed by CTP synthase: pyrG.
(4) CTP <=> CDP. ATP + CDP <=> ADP + CTP (R00570, EC 2.7.4.6). Catalysed by nucleoside-diphosphate kinase: ndk.

[Reaction sequence 2]
(1) L-Glutamine => Carbamoyl phosphate. 2 ATP + L-Glutamine + HCO3- + H2O <=> 2 ADP + Orthophosphate + L-Glutamate + Carbamoyl phosphate (R00575, EC 6.3.5.5). Catalysed by carbamoyl-phosphate synthase large subunit: carB (GEOBRER4_23300); carbamoyl-phosphate synthase small subunit: carA (GEOBRER4_23320).
(2) Carbamoyl phosphate => N-Carbamoyl-L-aspartate. Carbamoyl phosphate + L-Aspartate <=> Orthophosphate + N-Carbamoyl-L-aspartate (R01397, EC 2.1.3.2). Catalysed by aspartate carbamoyltransferase catalytic subunit: pyrB (GEOBRER4_23340).
(3) N-Carbamoyl-L-aspartate <=> (S)-Dihydroorotate. (S)-Dihydroorotate + H2O <=> N-Carbamoyl-L-aspartate (R01993, EC 3.5.2.3). Catalysed by dihydroorotase: pyrC (GEOBRER4_23330).
(4) (S)-Dihydroorotate <=> Orotate. (S)-Dihydroorotate + NAD+ <=> Orotate + H+ + NADH (R01869, EC 1.3.1.14). Catalysed by dihydroorotate dehydrogenase electron transfer subunit: pyrK (GEOBRER4_22470); dihydroorotate dehydrogenase (NAD+) catalytic subunit: pyrD (GEOBRER4_22460).
(5) Orotate + 5-Phospho-alpha-D-ribose 1-diphosphate <=> Orotidine 5'-phosphate. Orotidine 5'-phosphate + Diphosphate <=> Orotate + 5-Phospho-alpha-D-ribose 1-diphosphate (R01870, EC 2.4.2.10). Catalysed by orotate phosphoribosyltransferase: pyrE (GEOBRER4_21820).
(6) Orotidine 5'-phosphate => UMP. Orotidine 5'-phosphate <=> UMP + CO2 (R00965, EC 4.1.1.23). Catalysed by orotidine-5'-phosphate decarboxylase: pyrF (GEOBRER4_13080).

[Reaction sequence 3]
(1) UDP => dUDP. dUDP + Thioredoxin disulfide + H2O <=> Thioredoxin + UDP (R02018, EC 1.17.4.1). Catalysed by ribonucleoside-diphosphate reductase alpha chain: nrdJ (GEOBRER4_29140).
(2) dUDP <=> dUTP. ATP + dUDP <=> ADP + dUTP (R02331, EC 2.7.4.6). Catalysed by nucleoside-diphosphate kinase: ndk.
(3) dUTP => dUMP. dUTP + H2O <=> dUMP + Diphosphate (R02100, EC 3.6.1.23). Catalysed by dUTP diphosphatase: dut (GEOBRER4_28160).
(4) dUMP => dTMP. 5,10-Methylenetetrahydrofolate + dUMP + NADPH + H+ <=> Tetrahydrofolate + dTMP + NADP+ (R06613, EC 2.1.1.148). Catalysed by thymidylate synthase (FAD): thyX (GEOBRER4_36200).
(5) dTMP => dTDP. ATP + dTMP <=> ADP + dTDP (R02094, EC 2.7.4.9). Catalysed by dTMP kinase: tmk (GEOBRER4_10050).
(6) dTDP <=> dTTP. ATP + dTDP <=> ADP + dTTP (R02093, EC 2.7.4.6). Catalysed by nucleoside-diphosphate kinase: ndk.

[Reaction sequence 4]
(1) ADP => dADP. dADP + Thioredoxin disulfide + H2O <=> Thioredoxin + ADP (R02017, EC 1.17.4.1). Catalysed by ribonucleoside-diphosphate reductase alpha chain: nrdJ.
(2) dADP => dATP. ATP + dADP <=> ADP + dATP (R01137, EC 2.7.4.6). Catalysed by nucleoside-diphosphate kinase: ndk.
(3) New starting compound: GDP => dGDP. dGDP + Thioredoxin disulfide + H2O <=> GDP + Thioredoxin (R02019, EC 1.17.4.1). Catalysed by ribonucleoside-diphosphate reductase alpha chain: nrdJ.
(4) dGDP => dGTP. ATP + dGDP <=> ADP + dGTP (R01857, EC 2.7.4.6). Catalysed by nucleoside-diphosphate kinase: ndk.
(5) New starting compound: CDP => dCDP. dCDP + Thioredoxin disulfide + H2O <=> Thioredoxin + CDP (R02024, EC 1.17.4.1). Catalysed by ribonucleoside-diphosphate reductase alpha chain: nrdJ.
(6) dCDP <=> dCTP. ATP + dCDP <=> ADP + dCTP (R02326, EC 2.7.4.6). Catalysed by nucleoside-diphosphate kinase: ndk.
(7) New starting compound: UDP => dUDP. Reaction R02018 (nrdJ), as in step 1 of reaction sequence 3.
(8) dUDP <=> dUTP. Reaction R02331 (ndk), as in step 2 of reaction sequence 3.

[Further reactions]
Uracil => UMP. UMP + Diphosphate <=> Uracil + 5-Phospho-alpha-D-ribose 1-diphosphate (R00966, EC 2.4.2.9). Catalysed by uracil phosphoribosyltransferase: upp (GEOBRER4_04610); pyrimidine operon attenuation protein / uracil phosphoribosyltransferase: pyrR (GEOBRER4_23350).
UMP => Uridine. UMP + H2O <=> Uridine + Orthophosphate (R00963, EC 3.1.3.5). Catalysed by 5'/3'-nucleotidase: surE (GEOBRER4_15730).
Uridine <=> Uracil. Uridine + Orthophosphate <=> Uracil + alpha-D-Ribose 1-phosphate (R01876, EC 2.4.2.2). Catalysed by purine/pyrimidine-nucleoside phosphorylase: GEOBRER4_11300.
dUMP => dUDP. ATP + dUMP <=> ADP + dUDP (R02098, EC 2.7.4.9). Catalysed by dTMP kinase: tmk.
dUMP => Deoxyuridine. dUMP + H2O <=> Deoxyuridine + Orthophosphate (R02102, EC 3.1.3.5). Catalysed by 5'/3'-nucleotidase: surE.
dTMP => Thymidine. dTMP + H2O <=> Thymidine + Orthophosphate (R01569, EC 3.1.3.5). Catalysed by 5'/3'-nucleotidase: surE.
Thymidine <=> Thymine + 2-Deoxy-D-ribose 1-phosphate. Thymidine + Orthophosphate <=> Thymine + 2-Deoxy-D-ribose 1-phosphate (R01570, EC 2.4.2.2). Catalysed by purine/pyrimidine-nucleoside phosphorylase: GEOBRER4_11300.
dTTP => dTMP. dTTP + H2O <=> dTMP + Diphosphate (R11323, EC 3.6.1.9). Catalysed by nucleoside triphosphate diphosphatase: mazG (GEOBRER4_08720).
UTP => UMP. UTP + H2O <=> UMP + Diphosphate (R00662, EC 3.6.1.9). Catalysed by nucleoside triphosphate diphosphatase: mazG.
CTP => CMP. CTP + H2O <=> CMP + Diphosphate (R00515, EC 3.6.1.9). Catalysed by nucleoside triphosphate diphosphatase: mazG.
Cytosine <=> Cytidine. Cytidine + Orthophosphate <=> Cytosine + alpha-D-Ribose 1-phosphate (R02296, EC 2.4.2.2). Catalysed by purine/pyrimidine-nucleoside phosphorylase: GEOBRER4_11300.
CMP => Cytidine. CMP + H2O <=> Cytidine + Orthophosphate (R00511, EC 3.1.3.5). Catalysed by 5'/3'-nucleotidase: surE.
CMP <=> CDP. ATP + CMP <=> ADP + CDP (R00512, EC 2.7.4.25). Catalysed by CMP/dCMP kinase: cmk (GEOBRER4_09580).
dCMP => dUMP. dCMP + H2O <=> dUMP + Ammonia (R01663, EC 3.5.4.12). Catalysed by dCMP deaminase: GEOBRER4_11750.
dCMP => Deoxycytidine. dCMP + H2O <=> Deoxycytidine + Orthophosphate (R01664, EC 3.1.3.5). Catalysed by 5'/3'-nucleotidase: surE.
dCMP <=> dCDP. ATP + dCMP <=> ADP + dCDP (R01665, EC 2.7.4.25). Catalysed by CMP/dCMP kinase: cmk.
2'-Deoxy-5-hydroxymethylcytidine-5'-diphosphate => 2'-Deoxy-5-hydroxymethylcytidine-5'-triphosphate. 2'-Deoxy-5-hydroxymethylcytidine-5'-diphosphate + ATP <=> 2'-Deoxy-5-hydroxymethylcytidine-5'-triphosphate + ADP (R00139, EC 2.7.4.6). Catalysed by nucleoside-diphosphate kinase: ndk.
dCTP => dUTP. dCTP + H2O <=> dUTP + Ammonia (R02325, EC 3.5.4.13). Catalysed by dCTP deaminase: dcd (GEOBRER4_20140).
3'-UMP => Uridine. 3'-UMP + H2O <=> Uridine + Orthophosphate (R01877, EC 3.1.3.6). Catalysed by 5'/3'-nucleotidase: surE.
3'-CMP => Cytidine. 3'-CMP + H2O <=> Cytidine + Orthophosphate (R02370, EC 3.1.3.6). Catalysed by 5'/3'-nucleotidase: surE.

Name of this pathway: Pyrimidine metabolism - Citrifermentans bremense
KEGG pathway gbn00240
Class: Metabolism > Nucleotide metabolism

[Modules complete in this genome]
Pyrimidine ribonucleotide biosynthesis, UMP => UDP/UTP,CDP/CTP (M00052)
